Organism: Caulobacter henricii. Proteins placed by automatic annotation (unreviewed entries).

Other members. Genes: efp (AQ619_02770, A0A0P0NWV1)

Pathway: polypeptide chain elongation (protein biosynthesis) in Caulobacter henricii.
